Pathway: Terpenoid backbone biosynthesis - Leptotrichia hongkongensis
KEGG pathway lhg00900
Organism: Leptotrichia hongkongensis (Prokaryotes > Bacteria > Fusobacteriota > Leptotrichia)
Genes are placed on KEGG's reference pathway by orthology. The organism may not use every step.
Only part of this genome's gene assignments is listed here.
Class: Metabolism > Metabolism of terpenoids and polyketides

Terpenoids, also known as isoprenoids, are a large class of natural products consisting of isoprene (C5) units. There are two biosynthetic pathways, the mevalonate pathway and the non-mevalonate pathway or the MEP/DOXP pathway, for the terpenoid building blocks: isopentenyl diphosphate (IPP) and dimethylallyl diphosphate (DMAPP). The action of prenyltransferases then generates higher-order building blocks: geranyl diphosphate (GPP), farsenyl diphosphate (FPP), and geranylgeranyl diphosphate (GGPP), which are the precursors of monoterpenoids (C10), sesquiterpenoids (C15), and diterpenoids (C20), respectively. Condensation of these building blocks gives rise to the precursors of sterols (C30) and carotenoids (C40). The MEP/DOXP pathway is absent in higher animals and fungi, but in green plants the MEP/DOXP and mevalonate pathways co-exist in separate cellular compartments. The MEP/DOXP pathway, operating in the plastids, is responsible for the formation of essential oil monoterpenes and linalyl acetate, some sesquiterpenes, diterpenes, and carotenoids and phytol. The mevalonate pathway, operating in the cytosol, gives rise to triterpenes, sterols, and most sesquiterpenes.

C10-C20 isoprenoid biosynthesis, bacteria (module M00364, complete in this genome):
(1) Dimethylallyl diphosphate + Isopentenyl diphosphate => Geranyl diphosphate. Dimethylallyl diphosphate + Isopentenyl diphosphate <=> Diphosphate + Geranyl diphosphate (R01658, EC 2.5.1.1). Catalysed by geranylgeranyl diphosphate synthase, type II: JMUB5056_1631.
(2) Geranyl diphosphate + Isopentenyl diphosphate => trans,trans-Farnesyl diphosphate. Geranyl diphosphate + Isopentenyl diphosphate <=> Diphosphate + trans,trans-Farnesyl diphosphate (R02003, EC 2.5.1.10). Catalysed by geranylgeranyl diphosphate synthase, type II: JMUB5056_1631.
(3) trans,trans-Farnesyl diphosphate + Isopentenyl diphosphate => Geranylgeranyl diphosphate. trans,trans-Farnesyl diphosphate + Isopentenyl diphosphate <=> Diphosphate + Geranylgeranyl diphosphate (R02061, EC 2.5.1.29). Catalysed by geranylgeranyl diphosphate synthase, type II: JMUB5056_1631.

C5 isoprenoid biosynthesis, mevalonate pathway (module M00095, partly present):
(1) Acetyl-CoA <=> Acetoacetyl-CoA. Reaction R00238.
(2) Acetoacetyl-CoA + Acetyl-CoA => (S)-3-Hydroxy-3-methylglutaryl-CoA. (S)-3-Hydroxy-3-methylglutaryl-CoA + CoA <=> Acetyl-CoA + H2O + Acetoacetyl-CoA (R01978, EC 2.3.3.10). Catalysed by hydroxymethylglutaryl-CoA synthase: JMUB5056_0833.
(3) (S)-3-Hydroxy-3-methylglutaryl-CoA => (R)-Mevalonate. Reaction R02082.
(4) (R)-Mevalonate => (R)-5-Phosphomevalonate. ATP + (R)-Mevalonate <=> ADP + (R)-5-Phosphomevalonate (R02245, EC 2.7.1.36). Catalysed by mevalonate kinase: JMUB5056_2168.
(5) (R)-5-Phosphomevalonate => (R)-5-Diphosphomevalonate. Reaction R03245.
(6) (R)-5-Diphosphomevalonate => Isopentenyl diphosphate. ATP + (R)-5-Diphosphomevalonate <=> ADP + Orthophosphate + Isopentenyl diphosphate + CO2 (R01121, EC 4.1.1.33). Catalysed by diphosphomevalonate decarboxylase: JMUB5056_2167.
(7) Isopentenyl diphosphate <=> Dimethylallyl diphosphate (R01123, EC 5.3.3.2). Catalysed by isopentenyl-diphosphate Delta-isomerase: JMUB5056_0527.

Further reactions:
(S)-3-Hydroxy-3-methylglutaryl-CoA <=> (R)-Mevalonate. (R)-Mevalonate + CoA + 2 NAD+ <=> (S)-3-Hydroxy-3-methylglutaryl-CoA + 2 NADH + 2 H+ (R02081, EC 1.1.1.88). Catalysed by hydroxymethylglutaryl-CoA reductase: JMUB5056_0831.
D-Glyceraldehyde 3-phosphate + Pyruvate <=> 1-Deoxy-D-xylulose 5-phosphate. Pyruvate + D-Glyceraldehyde 3-phosphate <=> 1-Deoxy-D-xylulose 5-phosphate + CO2 (R05636, EC 2.2.1.7). Catalysed by 1-deoxy-D-xylulose-5-phosphate synthase: JMUB5056_1357.
trans,trans-Farnesyl diphosphate => di-trans,poly-cis-Undecaprenyl diphosphate. trans,trans-Farnesyl diphosphate + 8 Isopentenyl diphosphate <=> di-trans,poly-cis-Undecaprenyl diphosphate + 8 Diphosphate (R06447, EC 2.5.1.31). Catalysed by undecaprenyl diphosphate synthase: JMUB5056_0215.

Modules complete in this genome:
C10-C20 isoprenoid biosynthesis, bacteria (M00364)
